L-threonine degradation via oxydo-reductase pathway in Luteimonas deserti

Class: Amino-acid degradation. Proteins placed by automatic annotation (unreviewed entries).

Sub-pathway: glycine from L-threonine
Step 1 of 2: L-threonine 3-dehydrogenase (EC 1.1.1.103). Genes: tdh (H0E82_07140, A0A7Z0TVR6)
  L-threonine + NAD(+) = (2S)-2-amino-3-oxobutanoate + NADH + H(+) [RHEA:13161]
Step 2 of 2: glycine C-acetyltransferase (EC 2.3.1.29). Genes: kbl (H0E82_07130, A0A7Z0QRJ5)
  glycine + acetyl-CoA = (2S)-2-amino-3-oxobutanoate + CoA [RHEA:20736]
